A KEGG organism pathway
Organism: Trichomycterus rosablanca (Eukaryotes > Animals > Fishes > Siluriformes)
The steps and any description are KEGG's general ones. This genome's genes are matched to them by orthology.

[Reaction sequence 1]
(1) L-Glutamate => 4-Aminobutanoate. L-Glutamate <=> 4-Aminobutanoate + CO2 (R00261, EC 4.1.1.15). Catalysed by glutamate decarboxylase: gad3 (134302313), gad2 (134310426), gad1b (134316199), gad1a (134323847).
(2) 4-Aminobutanoate <=> Succinate semialdehyde. 4-Aminobutanoate + 2-Oxoglutarate <=> Succinate semialdehyde + L-Glutamate (R01648, EC 2.6.1.19). Catalysed by 4-aminobutyrate aminotransferase / (S)-3-amino-2-methylpropionate transaminase: abat (134335831).
(3) Succinate semialdehyde => Succinate. Succinate semialdehyde + NAD+ + H2O <=> Succinate + NADH + H+ (R00713, EC 1.2.1.24). Catalysed by succinate-semialdehyde dehydrogenase: 134309877.

[Further reactions]
L-Glutamate <=> Ammonia + 2-Oxoglutarate. L-Glutamate + NAD+ + H2O <=> 2-Oxoglutarate + Ammonia + NADH + H+ (R00243, EC 1.4.1.3). Catalysed by glutamate dehydrogenase (NAD(P)+): glud1a (134314807), glud1b (134321245).
L-Glutamate <=> Ammonia + 2-Oxoglutarate. L-Glutamate + NADP+ + H2O <=> 2-Oxoglutarate + Ammonia + NADPH + H+ (R00248, EC 1.4.1.3). Catalysed by glutamate dehydrogenase (NAD(P)+): glud1a, glud1b.
L-Glutamate => L-Glutamine. ATP + L-Glutamate + Ammonia <=> ADP + Orthophosphate + L-Glutamine (R00253, EC 6.3.1.2). Catalysed by glutamine synthetase: glula (134302324), glulb (134316817), 134330831.
L-Glutamine => Ammonia + L-Glutamate. L-Glutamine + H2O <=> L-Glutamate + Ammonia (R00256, EC 3.5.1.2, 6.3.5.5). Catalysed by glutaminase: gls2b (134301938), glsa (134304238), gls2a (134318188), glsl (134319496), glsb (134324526); carbamoyl-phosphate synthase / aspartate carbamoyltransferase / dihydroorotase: cad (134320549).
L-Glutamine => Carbamoyl phosphate. 2 ATP + L-Glutamine + HCO3- + H2O <=> 2 ADP + Orthophosphate + L-Glutamate + Carbamoyl phosphate (R00575, EC 6.3.5.5). Catalysed by carbamoyl-phosphate synthase / aspartate carbamoyltransferase / dihydroorotase: cad.
2-Oxoglutaramate => 2-Oxoglutarate. 2-Oxoglutaramate + H2O <=> 2-Oxoglutarate + Ammonia (R00269, EC 3.5.1.3). Catalysed by omega-amidase: nit2 (134317217).
L-Glutamine => D-Glucosamine 6-phosphate. L-Glutamine + D-Fructose 6-phosphate <=> L-Glutamate + D-Glucosamine 6-phosphate (R00768, EC 2.6.1.16). Catalysed by glutamine---fructose-6-phosphate transaminase (isomerizing): 134318420, gfpt2 (134330127).
(S)-1-Pyrroline-5-carboxylate <=> L-Glutamate. (S)-1-Pyrroline-5-carboxylate + NAD+ + 2 H2O <=> L-Glutamate + NADH + H+ (R00707, EC 1.2.1.88). Catalysed by 1-pyrroline-5-carboxylate dehydrogenase: aldh4a1 (134301926).
(S)-1-Pyrroline-5-carboxylate <=> L-Glutamate. (S)-1-Pyrroline-5-carboxylate + NADP+ + 2 H2O <=> L-Glutamate + NADPH + H+ (R00708, EC 1.2.1.88). Catalysed by 1-pyrroline-5-carboxylate dehydrogenase: aldh4a1.
Citrate => beta-Citryl-L-glutamate. ATP + Citrate + L-Glutamate <=> ADP + Orthophosphate + beta-Citryl-L-glutamate (R10677, EC 6.3.1.17). Catalysed by beta-citrylglutamate/N-acetylaspartylglutamate synthase: rimkla (134318214).
L-Alanine <=> Pyruvate. L-Alanine + 2-Oxoglutarate <=> Pyruvate + L-Glutamate (R00258, EC 2.6.1.2). Catalysed by alanine transaminase: gpt (134302859), gpt2 (134304043), 134311963, si:ch211-217a12.1 (134321511).
L-Alanine => Pyruvate. L-Alanine + Glyoxylate <=> Pyruvate + Glycine (R00369, EC 2.6.1.44). Catalysed by alanine-glyoxylate transaminase / (R)-3-amino-2-methylpropionate-pyruvate transaminase: agxt2 (134330195); alanine-glyoxylate transaminase / serine-glyoxylate transaminase / serine-pyruvate transaminase: agxta (134316768), agxtb (134334067).
2-Oxosuccinamate => Oxaloacetate. 2-Oxosuccinamate + H2O <=> Oxaloacetate + Ammonia (R00348, EC 3.5.1.3). Catalysed by omega-amidase: nit2.
L-Aspartate <=> Oxaloacetate. L-Aspartate + 2-Oxoglutarate <=> Oxaloacetate + L-Glutamate (R00355, EC 2.6.1.1). Catalysed by aspartate aminotransferase, cytoplasmic: got1 (134315149), got1l1 (134317900); aspartate aminotransferase, mitochondrial: got2a (134322783).
L-Aspartate => Oxaloacetate. L-Aspartate + H2O + Oxygen <=> Oxaloacetate + Ammonia + Hydrogen peroxide (R00357, EC 1.4.3.2). Catalysed by L-amino-acid oxidase: il4i1 (134334274).
D-Aspartate => Oxaloacetate. D-Aspartate + H2O + Oxygen <=> Oxaloacetate + Ammonia + Hydrogen peroxide (R00359, EC 1.4.3.1). Catalysed by D-aspartate oxidase: ddo (134325583).
L-Asparagine => L-Aspartate. L-Asparagine + H2O <=> L-Aspartate + Ammonia (R00485, EC 3.5.1.1). Catalysed by L-asparaginase / beta-aspartyl-peptidase: asrgl1 (134314242), si:dkey-103j14.5 (134315248).
L-Aspartate => N-Acetyl-L-aspartate. Acetyl-CoA + L-Aspartate <=> CoA + N-Acetyl-L-aspartate (R00487, EC 2.3.1.17). Catalysed by aspartate N-acetyltransferase: aspnat (134311703).
N-Acetyl-L-aspartate => L-Aspartate. N-Acetyl-L-aspartate + H2O <=> Acetate + L-Aspartate (R00488, EC 3.5.1.15). Catalysed by aspartoacylase: aspa (134303356).
L-Aspartate <=> L-Asparagine. ATP + L-Aspartate + L-Glutamine + H2O <=> AMP + Diphosphate + L-Asparagine + L-Glutamate (R00578, EC 6.3.5.4). Catalysed by asparagine synthase (glutamine-hydrolysing): asns (134303886).
L-Aspartate => N6-(1,2-Dicarboxyethyl)-AMP. GTP + IMP + L-Aspartate <=> GDP + Orthophosphate + N6-(1,2-Dicarboxyethyl)-AMP (R01135, EC 6.3.4.4). Catalysed by adenylosuccinate synthase: adss2 (134314463), adss1 (134325859), adss2l (134330134).
N6-(1,2-Dicarboxyethyl)-AMP => Fumarate. N6-(1,2-Dicarboxyethyl)-AMP <=> Fumarate + AMP (R01083, EC 4.3.2.2). Catalysed by adenylosuccinate lyase: adsl (134335919).
L-Aspartate => N-Carbamoyl-L-aspartate. Carbamoyl phosphate + L-Aspartate <=> Orthophosphate + N-Carbamoyl-L-aspartate (R01397, EC 2.1.3.2). Catalysed by carbamoyl-phosphate synthase / aspartate carbamoyltransferase / dihydroorotase: cad.
L-Aspartate => N-(L-Arginino)succinate. ATP + L-Citrulline + L-Aspartate <=> AMP + Diphosphate + N-(L-Arginino)succinate (R01954, EC 6.3.4.5). Catalysed by argininosuccinate synthase: ass1 (134303316).
N-(L-Arginino)succinate => Fumarate. N-(L-Arginino)succinate <=> Fumarate + L-Arginine (R01086, EC 4.3.2.1). Catalysed by argininosuccinate lyase: asl (134330281).
N-Acetyl-L-aspartate => N-Acetylaspartylglutamate. ATP + N-Acetyl-L-aspartate + L-Glutamate <=> ADP + Orthophosphate + N-Acetylaspartylglutamate (R10678, EC 6.3.2.41). Catalysed by beta-citrylglutamate/N-acetylaspartylglutamate synthase: rimkla.

The pathway described above: Alanine, aspartate and glutamate metabolism - Trichomycterus rosablanca
KEGG pathway trn00250
Class: Metabolism > Amino acid metabolism

[Modules complete in this genome]
GABA (gamma-Aminobutyrate) shunt (M00027)
